Propanoate degradation in Microbulbifer thermotolerans

Class: Organic acid metabolism. Proteins placed by automatic annotation (unreviewed entries).

Member: aconitate hydratase (EC 4.2.1.3); 2-methylisocitrate dehydratase (EC 4.2.1.99). Genes: A3224_08970 (A0A143HMH4)
  citrate = D-threo-isocitrate [RHEA:10336]
  (2S,3R)-3-hydroxybutane-1,2,3-tricarboxylate = 2-methyl-cis-aconitate + H2O [RHEA:17941]
Member: methylisocitrate lyase (EC 4.1.3.30). Genes: prpB (A3224_08515, A0A143HLN6)
  (2S,3R)-3-hydroxybutane-1,2,3-tricarboxylate = pyruvate + succinate [RHEA:16809]
Member: 2-methylcitrate dehydratase (EC 4.2.1.79). Genes: prpD (A3224_08495, A0A143HM95)
  (2S,3S)-2-methylcitrate = 2-methyl-cis-aconitate + H2O [RHEA:17725]
